Organism: Pelagicoccus albus. Proteins placed by automatic annotation (unreviewed entries).

Sub-pathway: S-adenosyl-L-methionine from L-methionine
Step 1 of 1: methionine adenosyltransferase (EC 2.5.1.6). Genes: metK (H5P27_07500, A0A7X1E7L9)
  L-methionine + ATP + H2O = S-adenosyl-L-methionine + phosphate + diphosphate [RHEA:21080]

Pathway: S-adenosyl-L-methionine biosynthesis (amino-acid biosynthesis) in Pelagicoccus albus.
